Organism: Sinomonas humi. Proteins placed by automatic annotation (unreviewed entries).

Sub-pathway: L-histidine from 5-phospho-alpha-D-ribose 1-diphosphate
Step 1 of 9: ATP phosphoribosyltransferase (EC 2.4.2.17). Genes: hisG (LK10_01720, A0A0B2ATH5)
  1-(5-phospho-beta-D-ribosyl)-ATP + diphosphate = 5-phospho-alpha-D-ribose 1-diphosphate + ATP [RHEA:18473]
Step 2 of 9: phosphoribosyl-ATP diphosphatase (EC 3.6.1.31). Genes: hisE (LK10_01715, A0A0B2ANJ2)
  1-(5-phospho-beta-D-ribosyl)-ATP + H2O = 1-(5-phospho-beta-D-ribosyl)-5'-AMP + diphosphate + H(+) [RHEA:22828]
Step 3 of 9: phosphoribosyl-AMP cyclohydrolase (EC 3.5.4.19); phosphoribosyl-ATP diphosphatase (EC 3.6.1.31). Genes: hisI (LK10_01740, A0A0B2AP45)
  1-(5-phospho-beta-D-ribosyl)-5'-AMP + H2O = 1-(5-phospho-beta-D-ribosyl)-5-[(5-phospho-beta-D-ribosylamino)methylideneamino]imidazole-4-carboxamide [RHEA:20049]
  1-(5-phospho-beta-D-ribosyl)-ATP + H2O = 1-(5-phospho-beta-D-ribosyl)-5'-AMP + diphosphate + H(+) [RHEA:22828]
Step 4 of 9: 1-(5-phosphoribosyl)-5-[(5-phosphoribosylamino)methylideneamino]imidazole-4-carboxamide isomerase (EC 5.3.1.16). Genes: hisA (LK10_18530, A0A0B2AC41)
  1-(5-phospho-beta-D-ribosyl)-5-[(5-phospho-beta-D-ribosylamino)methylideneamino]imidazole-4-carboxamide = 5-[(5-phospho-1-deoxy-D-ribulos-1-ylimino)methylamino]-1-(5-phospho-beta-D-ribosyl)imidazole-4-carboxamide [RHEA:15469]
Step 5 of 9: imidazole glycerol-phosphate synthase (EC 4.3.2.10). Genes: hisF (LK10_01725, A0A0B2AT43)
  5-[(5-phospho-1-deoxy-D-ribulos-1-ylimino)methylamino]-1-(5-phospho-beta-D-ribosyl)imidazole-4-carboxamide + L-glutamine = D-erythro-1-(imidazol-4-yl)glycerol 3-phosphate + 5-amino-1-(5-phospho-beta-D-ribosyl)imidazole-4-carboxamide + L-glutamate + H(+) [RHEA:24793]
Step 5 of 9: imidazole glycerol-phosphate synthase (EC 4.3.2.10); glutaminase (EC 3.5.1.2). Genes: hisH (LK10_18535, A0A0B2AG63)
  5-[(5-phospho-1-deoxy-D-ribulos-1-ylimino)methylamino]-1-(5-phospho-beta-D-ribosyl)imidazole-4-carboxamide + L-glutamine = D-erythro-1-(imidazol-4-yl)glycerol 3-phosphate + 5-amino-1-(5-phospho-beta-D-ribosyl)imidazole-4-carboxamide + L-glutamate + H(+) [RHEA:24793]
  L-glutamine + H2O = L-glutamate + NH4(+) [RHEA:15889]
Step 6 of 9: imidazoleglycerol-phosphate dehydratase (EC 4.2.1.19). Genes: hisB (LK10_18540, A0A0B2AGD7)
  D-erythro-1-(imidazol-4-yl)glycerol 3-phosphate = 3-(imidazol-4-yl)-2-oxopropyl phosphate + H2O [RHEA:11040]
Step 7 of 9: histidinol-phosphate transaminase (EC 2.6.1.9). Genes: hisC (LK10_18545, A0A0B2AGK5)
  L-histidinol phosphate + 2-oxoglutarate = 3-(imidazol-4-yl)-2-oxopropyl phosphate + L-glutamate [RHEA:23744]
Step 8 of 9: histidinol-phosphatase (EC 3.1.3.15). Genes: LK10_03085 (A0A0B2ASX6)
  L-histidinol phosphate + H2O = L-histidinol + phosphate [RHEA:14465]
Step 9 of 9: histidinol dehydrogenase (EC 1.1.1.23). Genes: hisD (LK10_10040, A0A0B2AMJ1)
  L-histidinol + 2 NAD(+) + H2O = L-histidine + 2 NADH + 3 H(+) [RHEA:20641]

Pathway: L-histidine biosynthesis (amino-acid biosynthesis) in Sinomonas humi.
